Tricarboxylic acid cycle in Plasmodium inui San Antonio 1

Class: Carbohydrate metabolism. Proteins placed by automatic annotation (unreviewed entries).

Sub-pathway: succinate from succinyl-CoA (ligase route)
Step 1 of 1: succinate--CoA ligase (ADP-forming) (EC 6.2.1.5). Genes: C922_04056 (W7A1K8), C922_03083 (W7ABH3)
  succinate + ATP + CoA = succinyl-CoA + ADP + phosphate [RHEA:17661]

Sub-pathway: fumarate from succinate (eukaryal route)
Step 1 of 1: succinate dehydrogenase (EC 1.3.5.1). Genes: C922_03335 (W7A3B1), C922_00683 (W7A769)
  a quinone + succinate = fumarate + a quinol [RHEA:40523]

Not placed at a step:
Other members. Genes: C922_00882 (W7ASP0)
